A KEGG organism pathway
Organism: Aulosira laxa (Prokaryotes > Bacteria > Cyanobacteriota > Aulosira)
Projected from a reference pathway through KEGG orthologs, so not all of it need apply to this organism.

## Reaction sequence 1
(1) Chorismate => Anthranilate. Chorismate + Ammonia <=> Anthranilate + Pyruvate + H2O (R00985, EC 4.1.3.27). Catalysed by anthranilate synthase component I: NIES50_23100; anthranilate synthase component II: NIES50_39690. Alternatively: Chorismate + L-Glutamine <=> Anthranilate + Pyruvate + L-Glutamate (R00986, EC 4.1.3.27). Catalysed by anthranilate synthase component I: NIES50_23100; anthranilate synthase component II: NIES50_39690.
(2) Anthranilate <=> N-(5-Phospho-D-ribosyl)anthranilate. N-(5-Phospho-D-ribosyl)anthranilate + Diphosphate <=> Anthranilate + 5-Phospho-alpha-D-ribose 1-diphosphate (R01073, EC 2.4.2.18). Catalysed by anthranilate phosphoribosyltransferase: trpD (NIES50_64890).
(3) N-(5-Phospho-D-ribosyl)anthranilate <=> 1-(2-Carboxyphenylamino)-1-deoxy-D-ribulose 5-phosphate (R03509, EC 5.3.1.24). Catalysed by phosphoribosylanthranilate isomerase: NIES50_14990.
(4) 1-(2-Carboxyphenylamino)-1-deoxy-D-ribulose 5-phosphate <=> Indoleglycerol phosphate. 1-(2-Carboxyphenylamino)-1-deoxy-D-ribulose 5-phosphate <=> Indoleglycerol phosphate + CO2 + H2O (R03508, EC 4.1.1.48). Catalysed by indole-3-glycerol phosphate synthase: trpC (NIES50_31640).
(5) Indoleglycerol phosphate <=> L-Tryptophan. L-Serine + Indoleglycerol phosphate <=> L-Tryptophan + D-Glyceraldehyde 3-phosphate + H2O (R02722, EC 4.2.1.20). Catalysed by tryptophan synthase alpha chain: NIES50_14570; tryptophan synthase beta chain: trpB (NIES50_09040).

## Reaction sequence 2 (genes listed for only part of it)
(1) Phosphoenolpyruvate + D-Erythrose 4-phosphate => 2-Dehydro-3-deoxy-D-arabino-heptonate 7-phosphate. Phosphoenolpyruvate + D-Erythrose 4-phosphate + H2O <=> 2-Dehydro-3-deoxy-D-arabino-heptonate 7-phosphate + Orthophosphate (R01826, EC 2.5.1.54). Catalysed by 3-deoxy-7-phosphoheptulonate synthase: NIES50_42190; 3-deoxy-7-phosphoheptulonate synthase: NIES50_35600, NIES50_54700.
(2) 2-Dehydro-3-deoxy-D-arabino-heptonate 7-phosphate => 3-Dehydroquinate. 2-Dehydro-3-deoxy-D-arabino-heptonate 7-phosphate <=> 3-Dehydroquinate + Orthophosphate (R03083, EC 4.2.3.4). Catalysed by 3-dehydroquinate synthase: NIES50_65770.
(3) 3-Dehydroquinate <=> 3-Dehydroshikimate. 3-Dehydroquinate <=> 3-Dehydroshikimate + H2O (R03084, EC 4.2.1.10). Catalysed by 3-dehydroquinate dehydratase II: NIES50_27080.
(4) 3-Dehydroshikimate <=> Shikimate. Reaction R02413. No gene is listed for this step.
(5) Shikimate => Shikimate 3-phosphate. ATP + Shikimate <=> ADP + Shikimate 3-phosphate (R02412, EC 2.7.1.71). Catalysed by shikimate kinase: NIES50_13620.
(6) Shikimate 3-phosphate <=> 5-O-(1-Carboxyvinyl)-3-phosphoshikimate. Phosphoenolpyruvate + Shikimate 3-phosphate <=> Orthophosphate + 5-O-(1-Carboxyvinyl)-3-phosphoshikimate (R03460, EC 2.5.1.19). Catalysed by 3-phosphoshikimate 1-carboxyvinyltransferase: NIES50_07820.
(7) 5-O-(1-Carboxyvinyl)-3-phosphoshikimate => Chorismate. 5-O-(1-Carboxyvinyl)-3-phosphoshikimate <=> Chorismate + Orthophosphate (R01714, EC 4.2.3.5). Catalysed by chorismate synthase: NIES50_24290.

## Reaction sequence 3
(1) Chorismate <=> Prephenate (R01715, EC 5.4.99.5). Catalysed by chorismate mutase: NIES50_04830; chorismate mutase: NIES50_16930.
(2) Prephenate => Phenylpyruvate. Prephenate <=> Phenylpyruvate + H2O + CO2 (R01373, EC 4.2.1.51). Catalysed by prephenate dehydratase: NIES50_28960.
(3) Phenylpyruvate <=> L-Phenylalanine. L-Phenylalanine + 2-Oxoglutarate <=> Phenylpyruvate + L-Glutamate (R00694, EC 2.6.1.1, 2.6.1.9). Catalysed by aspartate aminotransferase: NIES50_60610; histidinol-phosphate aminotransferase: NIES50_13030, NIES50_52200.

## Further reactions
  3-(4-Hydroxyphenyl)pyruvate <=> L-Tyrosine. L-Tyrosine + 2-Oxoglutarate <=> 3-(4-Hydroxyphenyl)pyruvate + L-Glutamate (R00734, EC 2.6.1.1, 2.6.1.9). Catalysed by aspartate aminotransferase: NIES50_60610; histidinol-phosphate aminotransferase: NIES50_13030, NIES50_52200.
  L-Arogenate => L-Tyrosine. L-Arogenate + NADP+ <=> L-Tyrosine + CO2 + NADPH + H+ (R00733, EC 1.3.1.78). Catalysed by arogenate dehydrogenase (NADP+): NIES50_35520.
  L-Arogenate => L-Phenylalanine. L-Arogenate <=> L-Phenylalanine + H2O + CO2 (R00691, EC 4.2.1.51). Catalysed by prephenate dehydratase: NIES50_28960.
  Indoleglycerol phosphate <=> Indole. Indoleglycerol phosphate <=> Indole + D-Glyceraldehyde 3-phosphate (R02340, EC 4.2.1.20). Catalysed by tryptophan synthase alpha chain: NIES50_14570; tryptophan synthase beta chain: trpB.
  Indole => L-Tryptophan. L-Serine + Indole <=> L-Tryptophan + H2O (R00674, EC 4.2.1.20). Catalysed by tryptophan synthase alpha chain: NIES50_14570; tryptophan synthase beta chain: trpB.

## Other genes on the map
  NIES50_50040: 3-dehydroquinate synthase [K28327; EC 4.2.3.230]

This pathway is Phenylalanine, tyrosine and tryptophan biosynthesis - Aulosira laxa.
KEGG pathway alax00400
Class: Metabolism > Amino acid metabolism

## Modules complete in this genome
  Tryptophan biosynthesis, chorismate => tryptophan (M00023)
